Pyridoxal phosphate biosynthesis in Pyrococcus furiosus DSM 3638

Genome GCF_000007305.1 (Euryarchaeota); 3 of 8 orthologous groups present.

- PdxB, 4-phosphoerythronate dehydrogenase (COG1052; EC 1.1.1.290): PF_RS01620 (WP_011011434.1, 336 aa), PF_RS01900 (WP_011011484.1, 333 aa)
  4-phospho-D-erythronate + NAD(+) = (R)-3-hydroxy-2-oxo-4-phosphooxybutanoate + NADH + H(+)
- SNZ1, Pyridoxal 5'-phosphate synthase subunit PdxS (COG0214; EC 4.3.3.6): PF_RS07685 (WP_011012676.1, 335 aa)
  aldehydo-D-ribose 5-phosphate + D-glyceraldehyde 3-phosphate + L-glutamine = pyridoxal 5'-phosphate + L-glutamate + phosphate + 3 H2O + H(+)
- SNZ2, Pyridoxal 5'-phosphate synthase subunit PdxT (glutamine amidotransferase) (COG0311; EC 4.3.3.6): PF_RS07680 (WP_011012675.1, 197 aa)
  aldehydo-D-ribose 5-phosphate + D-glyceraldehyde 3-phosphate + L-glutamine = pyridoxal 5'-phosphate + L-glutamate + phosphate + 3 H2O + H(+)
Not found in this genome: dxs (COG1154), pdxA (COG1995), pdxJ (COG0854), pdxK (COG2240), pdxH (COG0259)
